Nicotinate and nicotinamide metabolism - Methanosalsum zhilinae
KEGG pathway mzh00760
Organism: Methanosalsum zhilinae (Prokaryotes > Archaea > Methanobacteriota > Methanosalsum)
Genes are placed on KEGG's reference pathway by orthology. The organism may not use every step.
Class: Metabolism > Metabolism of cofactors and vitamins

## NAD biosynthesis, aspartate => quinolinate => NAD (module M00115, partly present)
1) L-Aspartate => Iminoaspartate. L-Aspartate + NAD+ <=> Iminoaspartate + NADH + H+ (R07410, EC 1.4.1.21). Catalysed by aspartate dehydrogenase: Mzhil_0389. Alternatively: L-Aspartate + NADP+ <=> Iminoaspartate + NADPH + H+ (R07407, EC 1.4.1.21). Catalysed by aspartate dehydrogenase: Mzhil_0389.
2) Iminoaspartate => Quinolinate. Quinolinate + 2 H2O + Orthophosphate <=> Iminoaspartate + Glycerone phosphate (R04292, EC 2.5.1.72). Catalysed by quinolinate synthase: Mzhil_0388.
3) Quinolinate => Nicotinate D-ribonucleotide. Nicotinate D-ribonucleotide + Diphosphate + CO2 <=> Quinolinate + 5-Phospho-alpha-D-ribose 1-diphosphate (R03348, EC 2.4.2.19). Catalysed by nicotinate-nucleotide pyrophosphorylase (carboxylating): Mzhil_0390.
4) Nicotinate D-ribonucleotide <=> Deamino-NAD+. ATP + Nicotinate D-ribonucleotide <=> Diphosphate + Deamino-NAD+ (R03005, EC 2.7.7.1). Catalysed by nicotinamide-nucleotide adenylyltransferase: Mzhil_0170.
5) Deamino-NAD+ => NAD+. ATP + Deamino-NAD+ + Ammonia <=> AMP + Diphosphate + NAD+ (R00189, EC 6.3.1.5). Catalysed by NAD+ synthase: Mzhil_0057.

## Further reactions
- Succinate semialdehyde => Succinate. Succinate semialdehyde + NAD+ + H2O <=> Succinate + NADH + H+ (R00713, EC 1.2.1.16). Catalysed by succinate-semialdehyde dehydrogenase / glutarate-semialdehyde dehydrogenase: Mzhil_1056, Mzhil_1980.
- Succinate semialdehyde => Succinate. Succinate semialdehyde + NADP+ + H2O <=> Succinate + NADPH + H+ (R00714, EC 1.2.1.16, 1.2.1.79). Catalysed by succinate-semialdehyde dehydrogenase / glutarate-semialdehyde dehydrogenase: Mzhil_1056, Mzhil_1980.
- Nicotinate D-ribonucleotide => Nicotinate D-ribonucleoside. Nicotinate D-ribonucleotide + H2O <=> Nicotinate D-ribonucleoside + Orthophosphate (R03346, EC 3.1.3.5). Catalysed by 5'/3'-nucleotidase: Mzhil_1673.
- Nicotinamide D-ribonucleotide <=> NAD+. ATP + Nicotinamide D-ribonucleotide <=> Diphosphate + NAD+ (R00137, EC 2.7.7.1). Catalysed by nicotinamide-nucleotide adenylyltransferase: Mzhil_0170.
- NAD+ => NADP+. ATP + NAD+ <=> ADP + NADP+ (R00104, EC 2.7.1.23). Catalysed by NAD+ kinase: Mzhil_1143.
- Nicotinamide D-ribonucleotide => Nicotinamide-beta-riboside. Nicotinamide D-ribonucleotide + H2O <=> Nicotinamide-beta-riboside + Orthophosphate (R02323, EC 3.1.3.5). Catalysed by 5'/3'-nucleotidase: Mzhil_1673.
